Organism: Geobacillus genomosp. 3. Proteins placed by automatic annotation (unreviewed entries).

Sub-pathway: FAD from FMN
Step 1 of 1: FAD synthase (EC 2.7.7.2). Genes: M493_17950 (S6A4A0)
  FMN + ATP + H(+) = FAD + diphosphate [RHEA:17237]
Step 1 of 1: FAD synthase (EC 2.7.7.2); riboflavin kinase (EC 2.7.1.26). Genes: M493_06430 (S6A175)
  FMN + ATP + H(+) = FAD + diphosphate [RHEA:17237]
  riboflavin + ATP = FMN + ADP + H(+) [RHEA:14357]

Pathway: FAD biosynthesis (cofactor biosynthesis) in Geobacillus genomosp. 3.
